EMBL GEMs Marinobacter adhaerens HP15: Valine, leucine, and isoleucine metabolism
Organism: Marinobacter adhaerens HP15
21 reactions and 17 genes.
The model file names no subsystems; reactions are grouped by the subsystem or pathway that their identifiers have in BiGG, VMH, KEGG or MetaCyc, so a group may be only a fragment of its pathway.

1. 3-hydroxyisobutyryl-CoA hydrolase, EC 3.1.2.4
   H2O + (S)-3-Hydroxyisobutyryl-CoA => CoA + H+ + 3-Hydroxy-2-methylpropanoate  (cytosol)

2. 3-hydroxyisobutyrate dehydrogenase, EC 1.1.1.35
   NAD+ + 3-Hydroxy-2-methylpropanoate => H+ + NADH + (S)-Methylmalonate semialdehyde  (cytosol)
   Genes: mmsB [WP_014576394_1]

3. Acyl CoA dehydrogenase  isobutyryl CoA, EC 1.3.99.2
   O2 + 2 Isobutyryl-CoA => 2 H2O + 2 2-Methylprop-2-enoyl-CoA  (cytosol)
   Genes: KQ249_RS08670 [WP_014576391_1]

4. Dihydroxy-acid dehydratase (2,3-dihydroxy-3-methylbutanoate), EC 4.2.1.9
   (R)-2,3-Dihydroxy-3-methylbutanoate => 3-Methyl-2-oxobutanoate + H2O  (cytosol)
   Genes: ilvD [WP_014578545_1] or ilvD [WP_041644970_1]

5. 2-isopropylmalate synthase, EC 2.3.3.13
   3-Methyl-2-oxobutanoate + Acetyl-CoA + H2O => 3-Carboxy-3-hydroxy-4-methylpentanoate + CoA + H+  (cytosol)
   Genes: KQ249_RS06820 [WP_014576083_1] or leuA [WP_014577403_1]

6. 2-isopropylmalate hydratase, EC 4.2.1.33
   2-Isopropylmaleate + H2O <=> 3-Carboxy-3-hydroxy-4-methylpentanoate  (cytosol)
   Genes: (leuD [WP_014577190_1] and leuC [WP_014577191_1]) or (leuD [WP_014577881_1] and leuC [WP_014577882_1])

7. Valine dehydrogenase, EC 1.4.1.23, 1.4.1.9
   H2O + NAD+ + L-Valine <=> 3-Methyl-2-oxobutanoate + H+ + NADH + Ammonium  (cytosol)
   Genes: KQ249_RS17225 [WP_041645444_1]

8. Valine transaminase, EC 2.6.1.6
   2-Oxoglutarate + L-Valine <=> 3-Methyl-2-oxobutanoate + L-Glutamate  (cytosol)
   Genes: KQ249_RS06305 [WP_008170880_1]

9. Valine-pyruvate aminotransferase, EC 2.6.1.66
   3-Methyl-2-oxobutanoate + L-Alanine => Pyruvate + L-Valine  (cytosol)
   Genes: KQ249_RS10620 [WP_014576729_1]

10. 2-aceto-2-hydroxybutanoate synthase, EC 2.2.1.6
   2-Oxobutanoate + H+ + Pyruvate => (S)-2-Aceto-2-hydroxybutanoate + CO2  (cytosol)
   Genes: (ilvN [WP_008170692_1] and KQ249_RS06765 [WP_014576077_1]) or (KQ249_RS09200 [WP_014576492_1] and ilvG [WP_014576493_1])

11. Ketol-acid reductoisomerase (2-Acetolactate), EC 1.1.1.86
   (S)-2-Aceto-2-hydroxybutanoate + H+ + NADPH <=> (R)-2,3-Dihydroxy-3-methylpentanoate + NADP+  (cytosol)
   Genes: ilvC [WP_008170689_1]

12. Dihydroxy-acid dehydratase (2,3-dihydroxy-3-methylpentanoate), EC 4.2.1.9
   (R)-2,3-Dihydroxy-3-methylpentanoate => (S)-3-Methyl-2-oxopentanoate + H2O  (cytosol)
   Genes: ilvD [WP_014578545_1] or ilvD [WP_041644970_1]

13. Isoleucine transaminase, EC 2.6.1.42
   2-Oxoglutarate + L-Isoleucine <=> (S)-3-Methyl-2-oxopentanoate + L-Glutamate  (cytosol)
   Genes: KQ249_RS06305 [WP_008170880_1]

14. Leucine transaminase (irreversible), EC 2.6.1.67
   4-Methyl-2-oxopentanoate + L-Glutamate => 2-Oxoglutarate + L-Leucine  (cytosol)
   Genes: KQ249_RS06305 [WP_008170880_1]

15. L leucine dehydrogenase, EC 1.4.1.9
   H2O + L-Leucine + NAD+ <=> 4-Methyl-2-oxopentanoate + H+ + NADH + Ammonium  (cytosol)
   Genes: KQ249_RS17225 [WP_041645444_1]

16. Acetolactate synthase, EC 2.2.1.6
   H+ + 2 Pyruvate => (S)-2-Acetolactate + CO2  (cytosol)
   Genes: (ilvN [WP_008170692_1] and KQ249_RS06765 [WP_014576077_1]) or (KQ249_RS09200 [WP_014576492_1] and ilvG [WP_014576493_1])

17. Ketol-acid reductoisomerase (2,3-dihydroxy-3-methylbutanoate), EC 1.1.1.86
   (R)-2,3-Dihydroxy-3-methylbutanoate + NADP+ <=> (S)-2-Acetolactate + H+ + NADPH  (cytosol)
   Genes: ilvC [WP_008170689_1]

18. 3-isopropylmalate dehydrogenase, EC 1.1.1.85
   3-Carboxy-2-hydroxy-4-methylpentanoate + NAD+ => 3-Carboxy-4-methyl-2-oxopentanoate + H+ + NADH  (cytosol)
   Genes: leuB [WP_041645234_1]

19. 2-Oxo-4-methyl-3-carboxypentanoate decarboxylation, EC 1.1.1.85
   3-Carboxy-4-methyl-2-oxopentanoate + H+ => 4-Methyl-2-oxopentanoate + CO2  (cytosol)
   Genes: none (spontaneous)

20. 3-isopropylmalate dehydratase, EC 4.2.1.33
   3-Carboxy-2-hydroxy-4-methylpentanoate <=> 2-Isopropylmaleate + H2O  (cytosol)
   Genes: (leuD [WP_014577190_1] and leuC [WP_014577191_1]) or (leuD [WP_014577881_1] and leuC [WP_014577882_1])

21. L-threonine deaminase, EC 4.3.1.19
   L-Threonine => 2-Oxobutanoate + Ammonium  (cytosol)
   Genes: ilvA [WP_014578420_1]